MapMan bin: Solute transport > porins > outer membrane porin (OEP23)
Species: Micromonas commoda
Database: MapMan bin assignment (PLAZA 5.0)
Identifier: 24.4.3
Parent bin: Solute transport > porins

Genes assigned to this bin (1):
- MCO10G322
